Organism: Triticum turgidum
Source: MapMan bin assignment (PLAZA 5.0)

Genes assigned to this bin (2):
- TRITD3Av1G224210
- TRITD3Bv1G023780

MapMan bin: Carbohydrate metabolism > sucrose metabolism > biosynthesis > cytosolic triose-phosphate isomerase
Identifier: 3.1.2.1
Parent bin: Carbohydrate metabolism > sucrose metabolism > biosynthesis
